L-leucine biosynthesis in Nitrosococcus watsonii C-113

Class: Amino-acid biosynthesis. Proteins placed by automatic annotation (unreviewed entries).

Sub-pathway: L-leucine from 3-methyl-2-oxobutanoate
Step 1 of 4: 2-isopropylmalate synthase (EC 2.3.3.13). Genes: leuA (Nwat_0618, D8KB40)
  3-methyl-2-oxobutanoate + acetyl-CoA + H2O = (2S)-2-isopropylmalate + CoA + H(+) [RHEA:21524]
Step 2 of 4: 3-isopropylmalate dehydratase (EC 4.2.1.33). Genes: leuD (Nwat_2020, D8K7H7), leuC (Nwat_2935, D8KC03)
  (2R,3S)-3-isopropylmalate = (2S)-2-isopropylmalate [RHEA:32287]
Step 3 of 4: 3-isopropylmalate dehydrogenase (EC 1.1.1.85). Genes: leuB (Nwat_2019, D8K7H6)
  (2R,3S)-3-isopropylmalate + NAD(+) = 4-methyl-2-oxopentanoate + CO2 + NADH [RHEA:32271]
Step 4 of 4: branched-chain-amino-acid transaminase (EC 2.6.1.42). Genes: ilvE (Nwat_0125, D8K8A8)
  L-valine + 2-oxoglutarate = 3-methyl-2-oxobutanoate + L-glutamate [RHEA:24813]
  L-leucine + 2-oxoglutarate = 4-methyl-2-oxopentanoate + L-glutamate [RHEA:18321]
  L-isoleucine + 2-oxoglutarate = (S)-3-methyl-2-oxopentanoate + L-glutamate [RHEA:24801]
